Ethylbenzene degradation in Mycobacterium pseudokansasii
Subsystem of 2341080.3 (emmamglass/ProbioticsAndWomensHealth), a genome-scale metabolic model of Mycobacterium pseudokansasii. It holds 5 reactions and 6 genes.
The model file names no subsystems; reactions are grouped by the subsystem or pathway that their identifiers have in BiGG, VMH, KEGG or MetaCyc, so a group may be only a fragment of its pathway.
Identifiers like mkn:MKAN_21520 are KEGG genes, often of other species, which seem to stand in for this genome's matching genes.

- Benzoyl acetyl-CoA + CoA <=> Benzoyl-CoA + Acetyl-CoA in the cytosol. R05506 (EC 2.3.1.-, 2.3.1.16), encoded by mkn:MKAN_21520 or mkn:MKAN_24925 or mkn:MKAN_07495 or mkn:MKAN_10280 or mkn:MKAN_09965.
- Ethylenzene => Styrene + 2 H+ in the cytosol. rxn03724 (EC 1.14.12.12), encoded by bana:BARAN1_0305.
- NADH + O2 + H+ + Ethylenzene => (S)-1-Phenylethanol + H2O + NAD in the cytosol. rxn11656 (EC 1.14.12.12), encoded by bana:BARAN1_0305.
- NADH + O2 + H+ + (S)-1-Phenylethanol => Acetophenone + 2 H2O + NAD in the cytosol. rxn11657 (EC 1.14.12.12), encoded by bana:BARAN1_0305.
- O2 + 2 Acetophenone => 2 2-Hydroxyacetophenone in the cytosol. rxn03727 (EC 1.14.12.12), encoded by bana:BARAN1_0305.

Genes: mkn:MKAN_21520, mkn:MKAN_24925, mkn:MKAN_07495, mkn:MKAN_10280, mkn:MKAN_09965, bana:BARAN1_0305